23S rRNA modification in Paraglaciecola psychrophila 170

Genome GCF_000347635.1 (Gammaproteobacteria); 10 of 12 orthologous groups present.

- RlmE, 23S rRNA U2552 (ribose-2'-O)-methylase RlmE/FtsJ (COG0293; EC 2.1.1.166): C427_RS14485 (WP_007635183.1, 209 aa)
- RlmF, 23S rRNA A1618 N6-methylase RlmF (COG3129; EC 2.1.1.181): C427_RS09065 (WP_007639673.1, 303 aa)
- RlmH, 23S rRNA pseudoU1915 N3-methylase RlmH (COG1576; EC 2.1.1.177): C427_RS14530 (WP_007635193.1, 156 aa)
- RlmJ, 23S rRNA A2030 N6-methylase RlmJ (COG2961; EC 2.1.1.266): C427_RS12235 (WP_007635681.1, 291 aa)
- RlmK, 23S rRNA G2069 N7-methylase RlmK or C1962 C5-methylase RlmI (COG1092; EC 2.1.1.264): C427_RS11705 (WP_007635516.1, 395 aa), C427_RS12120 (WP_081588969.1, 704 aa)
- RlmL, 23S rRNA G2445 N2-methylase RlmL (COG0116; EC 2.1.1.173): C427_RS12120 (WP_081588969.1, 704 aa)
- RlmM, 23S rRNA C2498 (ribose-2'-O)-methylase RlmM (COG2933; EC 2.1.1.186): C427_RS13020 (WP_007641702.1, 355 aa)
- RlmN, 23S rRNA A2503 and tRNA A37 adenine C2-methylase RlmN (COG0820; EC 2.1.1.192): C427_RS15965 (WP_007637718.1, 380 aa)
- RlhA, 23S rRNA C2501 and tRNA U34 5'-hydroxylation protein RlhA/YrrN/YrrO (COG0826): C427_RS12900 (WP_007641750.1, 778 aa)
- RluA, 23S rRNA- or tRNA-specific pseudouridine synthase RluA (COG0564; EC 5.4.99.28;EC 5.4.99.29): C427_RS01450 (WP_007637892.1, 296 aa), C427_RS03595 (WP_201765506.1, 562 aa), C427_RS06805 (WP_007643878.1, 248 aa), C427_RS11540 (WP_007635469.1, 317 aa), C427_RS16210 (WP_007641064.1, 327 aa), C427_RS20575 (WP_007643181.1, 224 aa), C427_RS20865 (WP_007643049.1, 216 aa)
Not found in this genome: MrnC (COG1939), YhaM (COG3481)
